Pathway: RNA polymerase - Pseudarthrobacter oxydans
KEGG pathway pok03020
Organism: Pseudarthrobacter oxydans (Prokaryotes > Bacteria > Actinomycetota > Pseudarthrobacter)
The steps and any description are KEGG's general ones. This genome's genes are matched to them by orthology.
Class: Genetic Information Processing > Transcription

[Genes]
* rpoB (SMD14_14570): DNA-directed RNA polymerase subunit beta [K03043; EC 2.7.7.6]
* SMD14_14565: DNA-directed RNA polymerase subunit beta' [K03046; EC 2.7.7.6]
* SMD14_14375: DNA-directed RNA polymerase subunit alpha [K03040; EC 2.7.7.6]
* rpoZ (SMD14_10605): DNA-directed RNA polymerase subunit omega [K03060; EC 2.7.7.6]
